Pathway: Fatty acid degradation - Octadecabacter temperatus
KEGG pathway otm00071
Organism: Octadecabacter temperatus (Prokaryotes > Bacteria > Alphaproteobacteria > Octadecabacter)
Projected from a reference pathway through KEGG orthologs, so not all of it need apply to this organism.
Class: Metabolism > Lipid metabolism

[beta-Oxidation (module M00087, partly present)]
1. Palmitoyl-CoA => trans-Hexadec-2-enoyl-CoA. Palmitoyl-CoA + FAD <=> trans-Hexadec-2-enoyl-CoA + FADH2 (R01279, EC 1.3.8.7). Catalysed by acyl-CoA dehydrogenase: mmgC_5 (OSB_31120).
2. trans-Hexadec-2-enoyl-CoA <=> (S)-3-Hydroxyhexadecanoyl-CoA. (S)-3-Hydroxyhexadecanoyl-CoA <=> trans-Hexadec-2-enoyl-CoA + H2O (R04738, EC 4.2.1.17). Catalysed by 3-hydroxyacyl-CoA dehydrogenase / enoyl-CoA hydratase / 3-hydroxybutyryl-CoA epimerase: fadJ (OSB_22790).
3. (S)-3-Hydroxyhexadecanoyl-CoA <=> 3-Oxopalmitoyl-CoA. (S)-3-Hydroxyhexadecanoyl-CoA + NAD+ <=> 3-Oxopalmitoyl-CoA + NADH + H+ (R04737, EC 1.1.1.35). Catalysed by 3-hydroxyacyl-CoA dehydrogenase / enoyl-CoA hydratase / 3-hydroxybutyryl-CoA epimerase: fadJ; 3-hydroxyacyl-CoA dehydrogenase: fadB (OSB_11930).
4. 3-Oxopalmitoyl-CoA <=> Tetradecanoyl-CoA + Acetyl-CoA. Reaction R03991. No gene is listed for this step.
5. Tetradecanoyl-CoA => trans-Tetradec-2-enoyl-CoA. Tetradecanoyl-CoA + FAD <=> trans-Tetradec-2-enoyl-CoA + FADH2 (R03990, EC 1.3.8.7). Catalysed by acyl-CoA dehydrogenase: mmgC_5.
6. trans-Tetradec-2-enoyl-CoA <=> (S)-3-Hydroxytetradecanoyl-CoA. (S)-3-Hydroxytetradecanoyl-CoA <=> trans-Tetradec-2-enoyl-CoA + H2O (R04740, EC 4.2.1.17). Catalysed by 3-hydroxyacyl-CoA dehydrogenase / enoyl-CoA hydratase / 3-hydroxybutyryl-CoA epimerase: fadJ.
7. (S)-3-Hydroxytetradecanoyl-CoA <=> 3-Oxotetradecanoyl-CoA. (S)-3-Hydroxytetradecanoyl-CoA + NAD+ <=> 3-Oxotetradecanoyl-CoA + NADH (R04739, EC 1.1.1.35). Catalysed by 3-hydroxyacyl-CoA dehydrogenase / enoyl-CoA hydratase / 3-hydroxybutyryl-CoA epimerase: fadJ; 3-hydroxyacyl-CoA dehydrogenase: fadB.
8. 3-Oxotetradecanoyl-CoA <=> Lauroyl-CoA + Acetyl-CoA. Reaction R03858. No gene is listed for this step.
9. Lauroyl-CoA => 2-trans-Dodecenoyl-CoA. Lauroyl-CoA + FAD <=> 2-trans-Dodecenoyl-CoA + FADH2 (R03857, EC 1.3.8.7). Catalysed by acyl-CoA dehydrogenase: mmgC_5.
10. 2-trans-Dodecenoyl-CoA <=> (S)-3-Hydroxydodecanoyl-CoA. (S)-3-Hydroxydodecanoyl-CoA <=> 2-trans-Dodecenoyl-CoA + H2O (R04170, EC 4.2.1.17). Catalysed by 3-hydroxyacyl-CoA dehydrogenase / enoyl-CoA hydratase / 3-hydroxybutyryl-CoA epimerase: fadJ.
11. (S)-3-Hydroxydodecanoyl-CoA <=> 3-Oxododecanoyl-CoA. (S)-3-Hydroxydodecanoyl-CoA + NAD+ <=> 3-Oxododecanoyl-CoA + NADH + H+ (R04741, EC 1.1.1.35). Catalysed by 3-hydroxyacyl-CoA dehydrogenase / enoyl-CoA hydratase / 3-hydroxybutyryl-CoA epimerase: fadJ; 3-hydroxyacyl-CoA dehydrogenase: fadB.
12. 3-Oxododecanoyl-CoA <=> Decanoyl-CoA + Acetyl-CoA. Reaction R04742. No gene is listed for this step.
13. Decanoyl-CoA => trans-Dec-2-enoyl-CoA. Decanoyl-CoA + FAD <=> trans-Dec-2-enoyl-CoA + FADH2 (R04754, EC 1.3.8.7). Catalysed by acyl-CoA dehydrogenase: mmgC_5.
14. trans-Dec-2-enoyl-CoA <=> (S)-Hydroxydecanoyl-CoA. (S)-Hydroxydecanoyl-CoA <=> trans-Dec-2-enoyl-CoA + H2O (R04744, EC 4.2.1.17). Catalysed by 3-hydroxyacyl-CoA dehydrogenase / enoyl-CoA hydratase / 3-hydroxybutyryl-CoA epimerase: fadJ.
15. (S)-Hydroxydecanoyl-CoA <=> 3-Oxodecanoyl-CoA. (S)-Hydroxydecanoyl-CoA + NAD+ <=> 3-Oxodecanoyl-CoA + NADH + H+ (R04743, EC 1.1.1.35). Catalysed by 3-hydroxyacyl-CoA dehydrogenase: fadB.
16. 3-Oxodecanoyl-CoA <=> Octanoyl-CoA + Acetyl-CoA. Reaction R03778. No gene is listed for this step.
17. Octanoyl-CoA => trans-Oct-2-enoyl-CoA. Octanoyl-CoA + FAD <=> trans-Oct-2-enoyl-CoA + FADH2 (R03777, EC 1.3.8.7). Catalysed by acyl-CoA dehydrogenase: mmgC_5.
18. trans-Oct-2-enoyl-CoA <=> (S)-3-Hydroxyoctanoyl-CoA. (S)-3-Hydroxyoctanoyl-CoA <=> trans-Oct-2-enoyl-CoA + H2O (R04746, EC 4.2.1.17). Catalysed by 3-hydroxyacyl-CoA dehydrogenase / enoyl-CoA hydratase / 3-hydroxybutyryl-CoA epimerase: fadJ.
19. (S)-3-Hydroxyoctanoyl-CoA <=> 3-Oxooctanoyl-CoA. (S)-3-Hydroxyoctanoyl-CoA + NAD+ <=> 3-Oxooctanoyl-CoA + NADH + H+ (R04745, EC 1.1.1.35). Catalysed by 3-hydroxyacyl-CoA dehydrogenase / enoyl-CoA hydratase / 3-hydroxybutyryl-CoA epimerase: fadJ; 3-hydroxyacyl-CoA dehydrogenase: fadB.
20. 3-Oxooctanoyl-CoA <=> Hexanoyl-CoA + Acetyl-CoA. Reaction R04747. No gene is listed for this step.
21. Hexanoyl-CoA => trans-Hex-2-enoyl-CoA. Hexanoyl-CoA + FAD <=> trans-Hex-2-enoyl-CoA + FADH2 (R04751, EC 1.3.8.7). Catalysed by acyl-CoA dehydrogenase: mmgC_5.
22. trans-Hex-2-enoyl-CoA <=> (S)-Hydroxyhexanoyl-CoA. (S)-Hydroxyhexanoyl-CoA <=> trans-Hex-2-enoyl-CoA + H2O (R04749, EC 4.2.1.17). Catalysed by 3-hydroxyacyl-CoA dehydrogenase / enoyl-CoA hydratase / 3-hydroxybutyryl-CoA epimerase: fadJ.
23. (S)-Hydroxyhexanoyl-CoA <=> 3-Oxohexanoyl-CoA. (S)-Hydroxyhexanoyl-CoA + NAD+ <=> 3-Oxohexanoyl-CoA + NADH + H+ (R04748, EC 1.1.1.35). Catalysed by 3-hydroxyacyl-CoA dehydrogenase / enoyl-CoA hydratase / 3-hydroxybutyryl-CoA epimerase: fadJ; 3-hydroxyacyl-CoA dehydrogenase: fadB.
24. 3-Oxohexanoyl-CoA <=> Butanoyl-CoA + Acetyl-CoA. Acetyl-CoA + Butanoyl-CoA <=> CoA + 3-Oxohexanoyl-CoA (R01177, EC 2.3.1.9). Catalysed by acetyl-CoA C-acetyltransferase: fadA_1 (OSB_22780), fadA_2 (OSB_26190), phbA (OSB_29390).
25. Butanoyl-CoA => Crotonoyl-CoA. Butanoyl-CoA + FAD <=> FADH2 + Crotonoyl-CoA (R01175, EC 1.3.8.7). Catalysed by acyl-CoA dehydrogenase: mmgC_5.
26. Crotonoyl-CoA <=> (S)-3-Hydroxybutanoyl-CoA. (S)-3-Hydroxybutanoyl-CoA <=> Crotonoyl-CoA + H2O (R03026, EC 4.2.1.17). Catalysed by 3-hydroxyacyl-CoA dehydrogenase / enoyl-CoA hydratase / 3-hydroxybutyryl-CoA epimerase: fadJ.
27. (S)-3-Hydroxybutanoyl-CoA <=> Acetoacetyl-CoA. (S)-3-Hydroxybutanoyl-CoA + NAD+ <=> Acetoacetyl-CoA + NADH + H+ (R01975, EC 1.1.1.35). Catalysed by 3-hydroxyacyl-CoA dehydrogenase / enoyl-CoA hydratase / 3-hydroxybutyryl-CoA epimerase: fadJ; 3-hydroxyacyl-CoA dehydrogenase: fadB.
28. Acetoacetyl-CoA <=> Acetyl-CoA. 2 Acetyl-CoA <=> CoA + Acetoacetyl-CoA (R00238, EC 2.3.1.9). Catalysed by acetyl-CoA C-acetyltransferase: fadA_1, fadA_2, phbA.

[Further reactions]
- (S)-3-Hydroxybutanoyl-CoA <=> (R)-3-Hydroxybutanoyl-CoA (R03276, EC 5.1.2.3). Catalysed by 3-hydroxyacyl-CoA dehydrogenase / enoyl-CoA hydratase / 3-hydroxybutyryl-CoA epimerase: fadJ.
- Glutaryl-CoA => Crotonoyl-CoA. Glutaryl-CoA + FAD <=> FADH2 + Crotonoyl-CoA + CO2 (R02487, EC 1.3.8.6). Catalysed by glutaryl-CoA dehydrogenase: mmgC_2 (OSB_05830), acdA (OSB_20120).
- Primary alcohol <=> Aldehyde. Primary alcohol + NAD+ <=> Aldehyde + NADH + H+ (R00623, EC 1.1.1.1). Catalysed by S-(hydroxymethyl)glutathione dehydrogenase / alcohol dehydrogenase: flhA_1 (OSB_01050), OSB_15920.
- Aldehyde <=> Fatty acid. Aldehyde + NAD+ + H2O <=> Fatty acid + NADH + H+ (R00631, EC 1.2.1.3). Catalysed by aldehyde dehydrogenase (NAD+): ald_1 (OSB_23990), aldA (OSB_27070).
- Fatty acid => omega-Hydroxy fatty acid. Fatty acid + Oxygen + 2 Reduced rubredoxin + 2 H+ <=> omega-Hydroxy fatty acid + 2 Oxidized rubredoxin + H2O (R01347, EC 1.14.15.3). Catalysed by alkane 1-monooxygenase: alkB2_1 (OSB_09520), alkB2_2 (OSB_30800).
- Oxidized rubredoxin => Reduced rubredoxin. 2 Reduced rubredoxin + NAD+ + H+ <=> 2 Oxidized rubredoxin + NADH (R02000, EC 1.18.1.3). Catalysed by 3-phenylpropionate/trans-cinnamate dioxygenase ferredoxin reductase component: fdr (OSB_01410).
- Reduced rubredoxin + Alkane => Primary alcohol + Oxidized rubredoxin. Alkane + 2 Reduced rubredoxin + Oxygen + 2 H+ <=> 2 Oxidized rubredoxin + Primary alcohol + H2O (R02281, EC 1.14.15.3). Catalysed by alkane 1-monooxygenase: alkB2_1, alkB2_2.
